# Solute transport > carrier-mediated transport > MFS superfamily > SP family > hexose transporter (VGT)

Organism: Micromonas commoda
Source: MapMan bin assignment (PLAZA 5.0)

Genes assigned to this bin (1):
- MCO07G165

Identifier: 24.2.2.1.2
Parent bin: Solute transport > carrier-mediated transport > MFS superfamily > SP family
